Organism: Zostera marina
Source: MapMan bin assignment (PLAZA 5.0)

Genes assigned to this bin (1):
- Zosma02g02520

MapMan bin: Lipid metabolism > lipid trafficking > endoplasmic reticulum-plastid lipid transfer > phospholipid transverse translocation > phospholipid scramblase
Identifier: 5.8.2.1.2
Parent bin: Lipid metabolism > lipid trafficking > endoplasmic reticulum-plastid lipid transfer > phospholipid transverse translocation
